MapMan bin: RNA processing > RNA modification > mRNA polyadenylation > Cleavage Factor I (CF-Im) complex > component CPFS5/CFIm25
Species: Manihot esculenta
Database: MapMan bin assignment (MapMan store resource 540)
Identifier: 16.2.2.4.1
Parent bin: RNA processing > RNA modification > mRNA polyadenylation > Cleavage Factor I (CF-Im) complex

Genes assigned to this bin (2):
- LOC110600052 (pre-mRNA cleavage factor Im 25 kDa subunit 2)
- LOC110610374 (pre-mRNA cleavage factor Im 25 kDa subunit 1)
